Cholesterol metabolism in Proteus vulgaris KCTC 2579
Subsystem of AGORA2 Proteus vulgaris KCTC 2579, a genome-scale metabolic model of Proteus vulgaris KCTC 2579, version 2.01. It holds 4 reactions and 3 genes.
Reactions are grouped by the subsystem they have in other AGORA2 strains.

reaction | equation | compartment | EC | gene rule | PMID
Dimethylallyltranstransferase | Dimethylallyl diphosphate + Isopentenyl diphosphate → Geranyl diphosphate + Diphosphate | cytoplasm | 2.5.1.1 | Proteus_vulgaris_KCTC_2579__.RAST.CDS.2144 and unknown genes and Proteus_vulgaris_KCTC_2579__.RAST.CDS.3225 | -
Geranyltranstransferase | Geranyl diphosphate + Isopentenyl diphosphate → Farnesyl diphosphate + Diphosphate | cytoplasm | 2.5.1.10 | Proteus_vulgaris_KCTC_2579__.RAST.CDS.2144 and unknown genes and Proteus_vulgaris_KCTC_2579__.RAST.CDS.3225 | -
Farnesyltranstransferase | Farnesyl diphosphate + Isopentenyl diphosphate → 2-trans,6-trans,10-trans-geranylgeranyl diphosphate(3-) + Diphosphate | cytoplasm | 2.5.1.29 | Proteus_vulgaris_KCTC_2579__.RAST.CDS.3225 | -
Farnesyltranstransferase (Trans, Trans, Cis-Geranylgeranyl Diphosphate-Generating) | Farnesyl diphosphate + Isopentenyl diphosphate → Diphosphate + trans,trans,cis-Geranylgeranyl diphosphate | cytoplasm | 2.5.1.- | Proteus_vulgaris_KCTC_2579__.RAST.CDS.2366 | -